Organism: Zea mays M162W
Source: MaizeGDB_E2P2_M162W E2P2 pathway table (computationally predicted pathway/genome database)

Reactions in order:
1. β-carotene + dioxygen => all-trans-10'-apo-β-carotenal + β-ionone (EC 1.13.11.71)
   no enzyme is linked to this step in the database
2. all-trans-10'-apo-β-carotenal + dioxygen => 13-apo-β-carotenone + (2E,4E,6E)-4-methylocta-2,4,6-trienedial (EC 1.13.11.70)
   enzyme: all-trans-10'-apo-beta-carotenal 13,14-cleaving dioxygenase, encoded by Zm00033ab161990
3. all-trans-lycopene + 2 dioxygen => 4,9-dimethyldodeca-2,4,6,8,10-pentaene-1,12-dial + 2 pseudoionone
   no enzyme is linked to this step in the database
4. all-trans-lycopene + 2 dioxygen => 4,9,13-trimethyltetradeca-2,4,6,8,10,12-hexaene-1,14-dial + pseudoionone + geranial
   no enzyme is linked to this step in the database
5. all-trans-lycopene + 2 dioxygen => pseudoionone + 4,8,13-trimethylhexadeca-heptaenedial + sulcatone
   no enzyme is linked to this step in the database
6. zeaxanthin + 2 dioxygen => crocetin dialdehyde + 2 (3S)-3-hydroxycyclocitral (EC 1.14.99.42)
   no enzyme is linked to this step in the database
7. all-trans-lycopene + 2 dioxygen => 2 sulcatone + bixin aldehyde (EC 1.13.12)
   no enzyme is linked to this step in the database
8. violaxanthin + 2 dioxygen => 2 5,6-epoxy-3-hydroxy-9-apo-β-caroten-9-one + 4,9-dimethyldodeca-2,4,6,8,10-pentaene-1,12-dial (EC 1.13.11)
   no enzyme is linked to this step in the database
9. zeaxanthin + 2 dioxygen => 2 3-hydroxy-β-ionone + 4,9-dimethyldodeca-2,4,6,8,10-pentaene-1,12-dial (EC 1.14.99)
   no enzyme is linked to this step in the database
10. lutein + 2 dioxygen => 3-hydroxy-β-ionone + 3-hydroxy-9-apo-δ-caroten-9-one + 4,9-dimethyldodeca-2,4,6,8,10-pentaene-1,12-dial (EC 1.13.11)
   no enzyme is linked to this step in the database
11. β-carotene + 2 dioxygen => 2 β-ionone + 4,9-dimethyldodeca-2,4,6,8,10-pentaene-1,12-dial (EC 1.13.11)
   no enzyme is linked to this step in the database

Genes (1): Zm00033ab161990

Pathway name: carotenoid cleavage

Identifier: PWY-6806
Synonyms: carotenoid degradation; apocarotenoid biosynthesis
Pathway class: Metabolic Clusters; Terpenoid Degradation
Evidence in the reference record: experimental
References: PMID 11316814, 19120446, 15342640

Summary (from the reference record of this pathway):
Carotenoid cleavage dioxygenases (CCD) catalyze the oxidative cleavage of C-C double-bonds in carotenoids forming apocarotenoids [PMID 16616608, 20670614]. Apocarotenoids is a diverse class of compounds that play important physiological roles. For example, vitamin A (retinol and retinal) is required for vision in animals, abscisic acid is required for seed development in plants, and many small volatile aroma compounds such as beta-ionone give the characteristic of fruits and flowers. Some CCDs recognize specific carotenoid substrates, whereas others act upon a broad range of substrates. Some cleave specific double bonds while others can cleave double bonds at different positions. So far the best characterized plant CCDs include CCD1, CCD4, CCD7, CCD8, ZCD and LCD. CCD1 and CCD4 have been isolated from a number of plant species [PMID 11316814, 19264332, 15584954, 19120446, 18611853]. They generally show promiscuity in choice of substrates. For example, the rice CCD1, like the Arabidopsis CCD1, cleaves both linear and cyclic carotenoids at the 9,10 and 9',10' positions. In addition, the rice CCD1 also cleaves 5',6' and 7',8' double bonds in combination with cleavage at the 9,10 double bond [PMID 19120446]. The Arabidopsis CCD7 catalyzes a specific asymmetric 9,10-cleavage of beta-carotene to produce beta-ionone (C13) and 10'-apo-beta-carotenal (C27) [PMID 15342640]. 10'-apo-beta-carotenal is further cleaved by CCD8 [PMID 15342640]. ZCD from Crocus sativus is a zeaxanthin-specific CCD that cleaves 7,8(7',8') double bonds [PMID 12509521]. LCD from Bixa orellana is a lycopene-specific CCD that recognizes 5,6(5',6') double bonds [PMID 12829782]. Besides CCDs, Nine-cis-epoxy-carotenoid dioxygenases (NCEDs) is another enzyme class that catalyzes the oxidative cleavage of carotenoids. They specifically cleave the 11,12(11',12') double bond of 9-cis-violaxanthin or 9-cis-neoxanthin which leads to the synthesis of abscisic acid in plants [PMID 11532178].
